MapMan bin: Carbohydrate metabolism > starch metabolism > degradation > dephosphorylation
Species: Erigeron canadensis
Database: MapMan bin assignment (PLAZA 5.0)
Identifier: 3.2.3.2
Parent bin: Carbohydrate metabolism > starch metabolism > degradation
Child terms with annotated genes: Carbohydrate metabolism > starch metabolism > degradation > dephosphorylation > phosphoglucan phosphatase (SEX4) (2); Carbohydrate metabolism > starch metabolism > degradation > dephosphorylation > phosphoglucan phosphatase (LSF2) (1); Carbohydrate metabolism > starch metabolism > degradation > dephosphorylation > alpha-amylase-binding scaffold protein (LSF1) (1)

Carbohydrate metabolism > starch metabolism > degradation > dephosphorylation > phosphoglucan phosphatase (SEX4) (2):
- ECA232G2846
- ECA238G4076

Carbohydrate metabolism > starch metabolism > degradation > dephosphorylation > phosphoglucan phosphatase (LSF2) (1):
ECA238G3566

Carbohydrate metabolism > starch metabolism > degradation > dephosphorylation > alpha-amylase-binding scaffold protein (LSF1) (1):
ECA238G2958
